KDO(2)-lipid A biosynthesis in Roseicella frigidaeris

Class: Glycolipid biosynthesis. Proteins placed by automatic annotation (unreviewed entries).

Other members. Genes: acpP (DOO78_07640, A0A327MH12)
